Organism: Flavobacterium aquicola. Proteins placed by automatic annotation (unreviewed entries).

Sub-pathway: UDP from UMP (UMPK route)
Step 1 of 1: UMP kinase (EC 2.7.4.22). Genes: pyrH (C8P67_11921, A0A3E0E0A0)
  UMP + ATP = UDP + ADP [RHEA:24400]

Sub-pathway: CTP from UDP
Step 2 of 2: CTP synthase (glutamine hydrolyzing) (EC 6.3.4.2). Genes: pyrG (C8P67_101476, A0A3E0EUZ8)
  UTP + L-glutamine + ATP + H2O = CTP + L-glutamate + ADP + phosphate + 2 H(+) [RHEA:26426]
  UTP + NH4(+) + ATP = CTP + ADP + phosphate + 2 H(+) [RHEA:16597]
  L-glutamine + H2O = L-glutamate + NH4(+) [RHEA:15889]

Pathway: CTP biosynthesis via de novo pathway (pyrimidine metabolism) in Flavobacterium aquicola.
